Organism: Brevibacterium aurantiacum. Proteins placed by automatic annotation (unreviewed entries).

Member: N-acylneuraminate cytidylyltransferase (EC 2.7.7.43). Genes: BAUR9175_03137 (A0A2H1K5I8), FO013_19800 (A0A556C517)
  an N-acylneuraminate + CTP = a CMP-N-acyl-beta-neuraminate + diphosphate [RHEA:11344]

Pathway: N-acetylneuraminate metabolism (amino-sugar metabolism) in Brevibacterium aurantiacum.
